Organism: Deinobacterium chartae. Proteins placed by automatic annotation (unreviewed entries).

Other members. Genes: HNR42_001468 (A0A841I297)

Pathway: 1,4-dihydroxy-2-naphthoate biosynthesis (quinol/quinone metabolism) in Deinobacterium chartae.
